Toluene degradation - Cloacibacillus porcorum
KEGG pathway cpor00623
Organism: Cloacibacillus porcorum (Prokaryotes > Bacteria > Synergistota > Cloacibacillus)
The steps and any description are KEGG's general ones. This genome's genes are matched to them by orthology.
Class: Metabolism > Xenobiotics biodegradation and metabolism

Reactions:
* 2-Chloro-5-methylmaleylacetate => 5-Methylmaleylacetate. 2-Chloro-5-methylmaleylacetate + NADH + H+ <=> 5-Methylmaleylacetate + NAD+ + Hydrochloric acid (R09223, EC 1.3.1.32). Catalysed by maleylacetate reductase: BED41_00510.
* 5-Methylmaleylacetate => 2-Methyl-3-oxoadipate. 5-Methylmaleylacetate + NADH + H+ <=> 2-Methyl-3-oxoadipate + NAD+ (R09224, EC 1.3.1.32). Catalysed by maleylacetate reductase: BED41_00510.
